KBase model GCF_000969905.1: Fructose and mannose metabolism
Organism: Methanosarcina vacuolata Z-761
5 reactions and 5 genes.
The model file names no subsystems; reactions are grouped by the subsystem or pathway that their identifiers have in BiGG, VMH, KEGG or MetaCyc, so a group may be only a fragment of its pathway.

1. GDP-L-fucose:NADP+ 4-oxidoreductase (3,5-epimerizing), EC 1.1.1.271
   NADP + GDP-L-fucose <=> NADPH + H+ + GDP-4-dehydro-D-rhamnose  (cytosol)
   Genes: fcl and fcl
   KEGG R05692

2. D-Mannose 6-phosphate 1,6-phosphomutase, EC 5.4.2.8
   D-mannose-6-phosphate <=> D-Mannose1-phosphate  (cytosol)
   Genes: MSVAZ_RS14885 and glmM
   KEGG R01818

3. GTP:alpha-D-mannose-1-phosphate guanylyltransferase, EC 2.7.7.13
   GTP + D-Mannose1-phosphate <=> PPi + GDP-mannose  (cytosol)
   Genes: MSVAZ_RS14885
   KEGG R00885

4. GDP-mannose 4,6-hydro-lyase (GDP-4-dehydro-6-deoxy-D-mannose-forming), EC 4.2.1.47
   GDP-mannose => H2O + GDP-4-dehydro-D-rhamnose  (cytosol)
   Genes: gmd and gmd
   KEGG R00888

5. GDP:D-mannose-1-phosphate guanylyltransferase, EC 2.7.7.22
   GDP + D-Mannose1-phosphate <=> Phosphate + GDP-mannose  (cytosol)
   Genes: MSVAZ_RS03935
   KEGG R00883

Genes: gmd, MSVAZ_RS14885, MSVAZ_RS03935, fcl, glmM